NAD(+) biosynthesis in Paenibacillus mucilaginosus 3016

Class: Cofactor biosynthesis. Proteins placed by automatic annotation (unreviewed entries).

Sub-pathway: iminoaspartate from L-aspartate (oxidase route)
Step 1 of 1: L-aspartate oxidase (EC 1.4.3.16). Genes: PM3016_7119 (H6NSE8)
  L-aspartate + O2 = iminosuccinate + H2O2 [RHEA:25876]

Sub-pathway: nicotinate D-ribonucleotide from nicotinate
Step 1 of 1: nicotinate phosphoribosyltransferase (EC 6.3.4.21). Genes: PM3016_5018 (H6NN72)
  5-phospho-alpha-D-ribose 1-diphosphate + nicotinate + ATP + H2O = nicotinate beta-D-ribonucleotide + ADP + phosphate + diphosphate [RHEA:36163]

Sub-pathway: quinolinate from iminoaspartate
Step 1 of 1: quinolinate synthase (EC 2.5.1.72). Genes: nadA (PM3016_7120, H6NSE9)
  iminosuccinate + dihydroxyacetone phosphate = quinolinate + phosphate + 2 H2O + H(+) [RHEA:25888]

Sub-pathway: nicotinate D-ribonucleotide from quinolinate
Step 1 of 1: nicotinate-nucleotide diphosphorylase (carboxylating) (EC 2.4.2.19). Genes: PM3016_7118 (H6NSE7)
  nicotinate beta-D-ribonucleotide + CO2 + diphosphate = quinolinate + 5-phospho-alpha-D-ribose 1-diphosphate + 2 H(+) [RHEA:12733]

Sub-pathway: deamido-NAD(+) from nicotinate D-ribonucleotide
Step 1 of 1: nicotinate-nucleotide adenylyltransferase (EC 2.7.7.18). Genes: nadD (PM3016_5622, H6NIK3)
  nicotinate beta-D-ribonucleotide + ATP + H(+) = deamido-NAD(+) + diphosphate [RHEA:22860]

Sub-pathway: NAD(+) from deamido-NAD(+) (ammonia route)
Step 1 of 1: NAD(+) synthase (EC 6.3.1.5). Genes: nadE (PM3016_463, H6NSL2)
  deamido-NAD(+) + NH4(+) + ATP = AMP + diphosphate + NAD(+) + H(+) [RHEA:21188]
